GMP biosynthesis in Ewingella americana ATCC 33852

Class: Purine metabolism. Proteins placed by automatic annotation (unreviewed entries).

Sub-pathway: GMP from XMP (L-Gln route)
Step 1 of 1: GMP synthase (glutamine-hydrolyzing) (EC 6.3.5.2). Genes: guaA (GEAM_0666, A0A085GM47)
  XMP + L-glutamine + ATP + H2O = GMP + L-glutamate + AMP + diphosphate + 2 H(+) [RHEA:11680]
